Organism: Olea europaea
Source: MapMan bin assignment (PLAZA 5.0)

Genes assigned to this bin (1):
- Oeu052124.2

MapMan bin: Protein homeostasis > proteolysis > metallopeptidase activities > M16 families > peptidase (PQQL-like)
Identifier: 19.4.5.4.1
Parent bin: Protein homeostasis > proteolysis > metallopeptidase activities > M16 families
